One subsystem of AGORA2 Dysgonomonas mossii DSM 22836, a genome-scale metabolic model of Dysgonomonas mossii DSM 22836, version 2.01: 10 reactions and 7 genes.

reaction | equation | compartment | EC | gene rule | PMID
3,4-Dihydroxy-2-butanone-4-phosphate synthase | D-ribulose 5-phosphate(2-) → 3,4-dihydroxy-2-butanone 4-phosphate + Formate + H+ | cytosol | 4.1.99.12 | HMPREF9456_RS13275 and HMPREF9456_RS13275 | -
riboflavin synthase | 4-(1-D-Ribitylamino)-5-aminouracil + 3,4-dihydroxy-2-butanone 4-phosphate → 6,7-Dimethyl-8-(1-D-ribityl)lumazine + 2 H2O + phosphate | cytosol | 2.5.1.9 | ribH | -
riboflavin synthase | 2 6,7-Dimethyl-8-(1-D-ribityl)lumazine → 4-(1-D-Ribitylamino)-5-aminouracil + Riboflavin | cytosol | 2.5.1.9 | HMPREF9456_RS08870 | -
Riboflavin Kinase | ATP + Riboflavin → ADP + FMN + H+ | cytosol | 2.7.1.26 | ribF and ribF | -
FMN Adenylyltransferase | ATP + FMN + H+ → FAD + Diphosphate | cytosol | 2.7.7.2 | ribF and ribF | -
GTP cyclohydrolase II | GTP + 3 H2O → 2,5-Diamino-6-hydroxy-4-(5-phosphoribosylamino)-pyrimidine + Formate + 2 H+ + Diphosphate | cytosol | 3.5.4.25 | HMPREF9456_RS13275 | -
diaminohydroxyphosphoribosylaminopyrimidine deaminase | 2,5-Diamino-6-hydroxy-4-(5-phosphoribosylamino)-pyrimidine + H2O + H+ → 5-Amino-6-(5-phosphoribosylamino)uracil + Ammonium | cytosol | 3.5.4.26 | ribD and ribD | -
5-amino-6-(5-phosphoribosylamino)uracil reductase | 5-Amino-6-(5-phosphoribosylamino)uracil + H+ + NADPH → 5-Amino-6-(5-phosphoribitylamino)uracil + NADP+ | cytosol | 1.1.1.193 | ribD | -
pyrimidine phosphatase | 5-Amino-6-(5-phosphoribitylamino)uracil + H2O → 4-(1-D-Ribitylamino)-5-aminouracil + phosphate | cytosol | 3.1.3.- | - | -
GTP diphosphokinase | ATP + GTP → AMP + Guanosine 3-diphosphate 5-triphosphate + H+ | cytosol | 2.7.6.5 | HMPREF9456_RS03110 or HMPREF9456_RS09965 | -

Genes: ribD, HMPREF9456_RS13275, ribF, HMPREF9456_RS03110, HMPREF9456_RS09965, ribH, HMPREF9456_RS08870

Subsystem: Vitamin B2 metabolism